D-ribose degradation in Leucobacter aridicollis

Class: Carbohydrate metabolism. Proteins placed by automatic annotation (unreviewed entries).

Sub-pathway: D-ribose 5-phosphate from beta-D-ribopyranose
Step 2 of 2: ribokinase (EC 2.7.1.15). Genes: rbsK (BJ960_003083, A0A852RHF3)
  D-ribose + ATP = D-ribose 5-phosphate + ADP + H(+) [RHEA:13697]
